Organism: Eisenbergiella porci. Proteins placed by automatic annotation (unreviewed entries).

Sub-pathway: alpha-ribazole from 5,6-dimethylbenzimidazole
Step 1 of 2: nicotinate-nucleotide--dimethylbenzimidazole phosphoribosyltransferase (EC 2.4.2.21). Genes: cobT (FYJ45_00805, A0A6N7VV87)
  5,6-dimethylbenzimidazole + nicotinate beta-D-ribonucleotide = alpha-ribazole 5'-phosphate + nicotinate + H(+) [RHEA:11196]

Pathway: alpha-ribazole biosynthesis (nucleoside biosynthesis) in Eisenbergiella porci.
